Target: Dact3
Organism: Rattus norvegicus (translated from human by orthology)
Identifier: M0R4J7

Regulation collected from pathway and interaction resources:
- A6HDD5 represses transcription of Dact3 [TRRUST, DoRothEA confidence D; PMID 19479054]
- Ezh2 represses transcription of Dact3 [ExTRI, SIGNOR, TRRUST; PMID 22144423]
- Binding partners, no direction known: Csnk1d [SPIKE; PMID 21718540]; Csnk1e [SPIKE; PMID 21718540]; Dvl1 [SPIKE; PMID 11970895, 16446366]